DTTP biosynthesis in Parvibaculum sedimenti

Class: Pyrimidine metabolism. Proteins placed by automatic annotation (unreviewed entries).

Member: thymidylate synthase (EC 2.1.1.45). Genes: thyA (F2P47_14180, A0A6N6VFF8)
  dUMP + (6R)-5,10-methylene-5,6,7,8-tetrahydrofolate = 7,8-dihydrofolate + dTMP [RHEA:12104]
